Organism: Phytopseudomonas punonensis. Proteins placed by automatic annotation (unreviewed entries).

Sub-pathway: 5-aminolevulinate from L-glutamyl-tRNA(Glu)
Step 1 of 2: glutamyl-tRNA reductase (EC 1.2.1.70). Genes: hemA (SAMN05216288_3826, A0A1M7JQK2)
  (S)-4-amino-5-oxopentanoate + tRNA(Glu) + NADP(+) = L-glutamyl-tRNA(Glu) + NADPH + H(+) [RHEA:12344]
Step 2 of 2: glutamate-1-semialdehyde 2,1-aminomutase (EC 5.4.3.8). Genes: hemL (SAMN05216288_0889, A0A1M6XC64)
  (S)-4-amino-5-oxopentanoate = 5-aminolevulinate [RHEA:14265]

Sub-pathway: coproporphyrinogen-III from 5-aminolevulinate
Step 1 of 4: porphobilinogen synthase (EC 4.2.1.24). Genes: SAMN05216288_3445 (A0A1M7HVB2)
  2 5-aminolevulinate = porphobilinogen + 2 H2O + H(+) [RHEA:24064]
Step 2 of 4: hydroxymethylbilane synthase (EC 2.5.1.61). Genes: hemC (SAMN05216288_1547, A0A1M6ZBY7)
  4 porphobilinogen + H2O = hydroxymethylbilane + 4 NH4(+) [RHEA:13185]
Step 3 of 4: uroporphyrinogen-III synthase (EC 4.2.1.75). Genes: SAMN05216288_1546 (A0A1M6ZBU7)
  hydroxymethylbilane = uroporphyrinogen III + H2O [RHEA:18965]
Step 4 of 4: uroporphyrinogen decarboxylase (EC 4.1.1.37). Genes: hemE (SAMN05216288_1515, A0A1M6Z8F5)
  uroporphyrinogen III + 4 H(+) = coproporphyrinogen III + 4 CO2 [RHEA:19865]

Sub-pathway: protoporphyrinogen-IX from coproporphyrinogen-III (AdoMet route)
Step 1 of 1: coproporphyrinogen dehydrogenase (EC 1.3.98.3). Genes: SAMN05216288_2482 (A0A1M7DJQ6)
  coproporphyrinogen III + 2 S-adenosyl-L-methionine = protoporphyrinogen IX + 2 5'-deoxyadenosine + 2 L-methionine + 2 CO2 [RHEA:15425]

Sub-pathway: protoporphyrinogen-IX from coproporphyrinogen-III (O2 route)
Step 1 of 1: coproporphyrinogen oxidase (EC 1.3.3.3). Genes: hemF (SAMN05216288_2007, A0A1M7AWG8)
  coproporphyrinogen III + O2 + 2 H(+) = protoporphyrinogen IX + 2 CO2 + 2 H2O [RHEA:18257]

Sub-pathway: protoporphyrin-IX from protoporphyrinogen-IX
Step 1 of 1. Genes: SAMN05216288_4041 (A0A1M7KL23), SAMN05216288_0639 (A0A1M7P4G3)
  protoporphyrinogen IX + 3 A = protoporphyrin IX + 3 AH2 [RHEA:62000]

Pathway: protoporphyrin-IX biosynthesis (porphyrin-containing compound metabolism) in Phytopseudomonas punonensis.
